A KEGG organism pathway
Organism: Vespula pensylvanica (western yellowjacket) (Eukaryotes > Animals > Insects > Hymenoptera)
The steps and any description are KEGG's general ones. This genome's genes are matched to them by orthology.

Interactions and regulation (reference wiring, genes placed by orthology)
* Nrg binds Nrg.
* Nrg activates 122633334 [ANK2]/122637087 [ANK2].
* 122633334 [ANK2]/122637087 [ANK2] binds kst/beta-Spec/alpha-Spec.
* Fak activates Src64B.
* Src64B activates Rho1.
* Pak3 activates 122628877 [CDC42]/122629155 [CDC42] and Mtl/Rac1/122627316 [RAC1].
* sl activates D-myo-Inositol 1,4,5-trisphosphate.
* cno activates Rap1.
* 122631810 [RAPGEF2] activates Rap1.
* sli/122626916 [SLIT1] binds 122629643 [ROBO2].
* 122629643 [ROBO2] activates 122636817 [SRGAP] and Abl.
* 122629643 [ROBO2] inhibits Akt.
* Abl inhibits 122636619 [CTNNB1] by phosphorylation.
* 122636817 [SRGAP] inhibits 122628877 [CDC42]/122629155 [CDC42] and Rho1.
* Akt inhibits 122636747 [GSK3B] by phosphorylation.
* 122636747 [GSK3B] inhibits 122636619 [CTNNB1] by phosphorylation.
* 122629810 [AIP3] activates Rap1.
* sli binds 122629643 [ROBO2].
* 122636817 [SRGAP] inhibits the complex of zip + sqh/Mlc-c.
* The complex of 122632104 [WASL] + Pak3/mbt activates Arp1.
* cora binds alpha-Spec.
* 122628877 [CDC42]/122629155 [CDC42] activates IRSp53.
* IRSp53 indirectly activates Arp1.
* Pax inhibits Arf51F.
* Arf51F activates Mtl/Rac1/122627316 [RAC1].
* Lar binds Lar.
* Lar activates Liprin-alpha and the complex of ckn + CASK.
* Liprin-alpha activates 122630216 [ERC1].
* sns binds sns and 122630277 [KIRREL].
* 122630277 [KIRREL] activates pyd, dock, the complex of 122635871 [PARD3] + par-6 + aPKC and CASK.
* dock indirectly activates 122632104 [WASL].
* 122632104 [WASL] indirectly activates Arpc5 group (Arpc5, Arpc4, Arpc3A, Arpc1, Arp3, Arp2, Arpc2).
* Arpc5 group activates Arp1.
* pyd indirectly activates 122629810 [AIP3].
* 122629810 [AIP3] activates Arp1.
* sns activates pyd, dock and the complex of 122635871 [PARD3] + par-6 + aPKC.
* 122630277 [KIRREL] binds sns and 122630277 [KIRREL].
* Rho1 group (Rho1, Mtl, Rac1, 122627316 [RAC1]) indirectly activates Fak, Pax and 122637041 [MYLK].
* Rho1 group activates Actn.
* Actn binds Arp1.
* Pkc53E indirectly activates 122626919 [P38], bsk and rl.
* Dok indirectly activates vap.
* cno activates smash, Actn, CAP, Vinc and 122628877 [CDC42]/122629155 [CDC42].
* smash activates Arp1.
* Actn activates Arp1.
* 122628877 [CDC42]/122629155 [CDC42] indirectly activates 122637969 [IQGAP1].
* Rap1 indirectly activates 122637969 [IQGAP1].
* CAP activates Arp1.
* Vinc activates Arp1.
* CASK indirectly activates Arp1.
* vari indirectly activates Arp1.
* sl indirectly activates Calcium cation.
* sl indirectly activates rl.
* cora indirectly activates Arp1.
* drk indirectly activates Pi3K21B/Pi3K92E.
* Pi3K21B/Pi3K92E indirectly activates Akt.
* Vav indirectly activates sl.
* Pi3K21B/Pi3K92E indirectly activates Pdk1.
* Pdk1 indirectly activates Akt.

Genes
* CASK (122626902): peripheral plasma membrane protein CASK isoform X1 [K06103; EC 2.7.11.1]
* 122626916: slit homolog 1 protein-like [K06838]
* 122626919: mitogen-activated protein kinase p38b-like isoform X1 [K04441; EC 2.7.11.24]
* Mlc-c (122627221): myosin-2 essential light chain isoform X1 [K12751]
* Nrx-IV (122627223): neurexin-4 isoform X1 [K07380]
* 122627316: ras-like GTP-binding protein RhoL [K04392]
* Arp2 (122627372): actin-related protein 2 isoform X1 [K17260]
* Pi3K92E (122627520): phosphatidylinositol 4,5-bisphosphate 3-kinase catalytic subunit delta isoform [K00922; EC 2.7.1.153]
* Arp1 (122627602): actin-5C [K05692]
* 122627630
* 122627704
* beta-Spec (122627790): spectrin beta chain isoform X1 [K06115]
* 122627911: tubulin alpha-1C chain-like isoform X1 [K07374]
* Traf6 (122628097): TNF receptor-associated factor 6 [K03175; EC 2.3.2.27]
* Vinc (122628105): vinculin isoform X1 [K05700]
* Pax (122628115): leupaxin isoform X1 [K05760]
* vari (122628124): protein PALS2 isoform X1 [K28619]
* sli (122628143): protein slit isoform X1 [K06839]
* 122628150: netrin-1-like [K06843]
* Abl (122628174): tyrosine-protein kinase Abl isoform X1 [K06619; EC 2.7.10.2]
* Pdk1 (122628270): 3-phosphoinositide-dependent protein kinase 1 isoform X1 [K06276; EC 2.7.11.1]
* dock (122628406): NCK adaptor protein 2 [K19862]
* Arpc3A (122628493): actin-related protein 2/3 complex subunit 3-like isoform X1 [K05756]
* Arpc5 (122628598): actin-related protein 2/3 complex subunit 5-C [K05754]
* 122628877: cdc42 homolog isoform X1 [K04393]
* smash (122629147): PHD finger protein rhinoceros isoform X1 [K06084]
* 122629155: cdc42 homolog [K04393]
* Arpc1 (122629294): actin-related protein 2/3 complex subunit 1A-A [K05757]
* Vav (122629337): guanine nucleotide exchange factor VAV [K05730]
* 122629643: roundabout homolog 2-like isoform X1 [K06754]
* 122629810: atrophin-1 interacting protein 3 (BAI1-associated protein 1) [K05631]
* Dsor1 (122629831): dual specificity mitogen-activated protein kinase kinase dSOR1 [K04368; EC 2.7.12.2]
* Pi3K21B (122629872): uncharacterized protein LOC122629872 isoform X1 [K02649]
* 122629916: integrin beta-PS-like isoform X1 [K05719]
* Fak (122630135): focal adhesion kinase 1 isoform X1 [K05725; EC 2.7.10.2]
* 122630216: ELKS/Rab6-interacting/CAST family member 1-like [K16072]
* drk (122630222): growth factor receptor-bound protein 2 [K04364]
* 122630277: irregular chiasm C-roughest protein-like isoform X1 [K25874]
* Rap1 (122630369): ras-related protein Rap1 [K04353]
* sl (122630398): 1-phosphatidylinositol 4,5-bisphosphate phosphodiesterase gamma-1 [K01116; EC 3.1.4.11]
* aPKC (122630798): atypical protein kinase C isoform X1 [K06069; EC 2.7.11.13]
* CAP (122630828): sorbin and SH3 domain containing protein 1 [K06086]
* 122630892: dynein light chain 2, cytoplasmic [K10418]
* Nrg (122631173): neuronal cell adhesion molecule [K06756]
* 122631228: tubulin beta-1 chain [K07375]
* sqh (122631321): myosin regulatory light chain sqh isoform X1 [K12757]
* NLG-4 (122631388): neuroligin-4, X-linked-like [K07378]
* NLG-3 (122631409): neuroligin-4, Y-linked isoform X1 [K07378]
* mbt (122631441): serine/threonine-protein kinase PAK mbt [K05736; EC 2.7.11.1]
* Liprin-alpha (122631480): liprin-alpha-1 isoform X1 [K26226]
* mys (122631659): integrin beta-PS [K05719]
* Arpc4 (122631696): actin-related protein 2/3 complex subunit 4 [K05755]
* 122631810: Rap guanine nucleotide exchange factor 2 [K08018]
* Arr2 (122631861): arrestin homolog [K13805]
* Actn (122631923): alpha-actinin, sarcomeric isoform X1 [K05699]
* Mtl (122631983): ras-related C3 botulinum toxin substrate 1 [K04392]
* 122632104: neural Wiskott-Aldrich syndrome protein-like [K23612]
* Arp3 (122632305): actin-related protein 3 [K18584]
* IRSp53 (122632415): general transcriptional corepressor trfA-like isoform X1 [K05627]
* kst (122632597): spectrin beta chain, non-erythrocytic 1 isoform X1 [K06115]
* sns (122632673): nephrin isoform X1 [K24496]
* 122632893: tubulin beta-4B chain-like [K07375]
* Rho1 (122632911): ras-like GTP-binding protein Rho1 isoform X1 [K04513]
* Lar (122632993): tyrosine-protein phosphatase Lar isoform X1 [K05695; EC 3.1.3.48]
* par-6 (122633175): partitioning defective protein 6 [K06093]
* bsk (122633268): stress-activated protein kinase JNK isoform X1 [K04440; EC 2.7.11.24]
* 122633334: microtubule-associated protein futsch-like [K09255]
* alpha-Spec (122633344): spectrin alpha chain isoform X1 [K06114]
* Src64B (122633404): tyrosine-protein kinase Src64B isoform X1 [K05704; EC 2.7.10.2]
* Fas2 (122633465): fasciclin-2 isoform X1 [K06491]
* cno (122633528): afadin [K05702]
* rl (122633651): mitogen-activated protein kinase 1 [K04371; EC 2.7.11.24]
* Pak3 (122634143): serine/threonine-protein kinase STE20 [K04409; EC 2.7.11.1]
* Cad96Ca (122634159): tyrosine kinase receptor Cad96Ca [K04362; EC 2.7.10.1]
* NLG-5 (122634171): neuroligin-4, Y-linked-like isoform X1 [K07378]
* Rac1 (122634258): ras-related protein Rac1 [K04392]
* Arpc2 (122634348): probable actin-related protein 2/3 complex subunit 2 [K05758]
* 122634623
* shaker (122634844): potassium voltage-gated channel protein Shaker isoform X1 [K04874]
* 122634975
* 122635080: tubulin beta chain-like [K07375]
* 122635084: tubulin beta chain-like [K07375]
* 122635090: tubulin beta chain-like [K07375]
* 122635162: neuroligin-1-like [K07378]
* Appl (122635168): amyloid-beta-like protein isoform X1 [K04520]
* 122635434: tubulin alpha chain-like [K07374]
* cora (122635591): protein 4.1 homolog isoform X1 [K23961]
* 122635689: tyrosine-protein phosphatase corkscrew-like [K07293; EC 3.1.3.48]
* Arf51F (122635740): ADP-ribosylation factor 6 [K07941]
* 122635871: partitioning defective 3 homolog isoform X1 [K04237]
* 122635905: tubulin alpha chain-like [K07374]
* 122636115: tubulin alpha-1 chain-like [K07374]
* 122636142: tubulin alpha-1 chain [K07374]
* 122636143: tubulin alpha-1 chain-like [K07374]
* Akt (122636290): RAC serine/threonine-protein kinase-like [K04456; EC 2.7.11.1]
* 122636619: armadillo segment polarity protein isoform X1 [K02105]
* 122636747: glycogen synthase kinase-3 beta isoform X1 [K03083; EC 2.7.11.26]
* 122636817: SLIT-ROBO Rho GTPase-activating protein 1-like isoform X1 [K07526]
* pyd (122636866): tight junction protein ZO-2 isoform X1 [K05701]
* 122637041: myosin light chain kinase, smooth muscle-like [K00907; EC 2.7.11.18]
* 122637087: ankyrin-2-like [K09255]
* Pkc53E (122637114): protein kinase C, brain isozyme isoform X1 [K02677; EC 2.7.11.13]
* 122637418: tyrosine-protein kinase CSK-like isoform X1 [K05728; EC 2.7.10.4]
* 122637437: endochitinase A1-like isoform X1 [K20128]
* Dok (122637458): docking protein 3 [K20234]
* zip (122637540): myosin heavy chain, non-muscle isoform X1 [K10352]
* vap (122637673): ras GTPase-activating protein 1 [K04352]
* 122637838
* 122637969: ras GTPase-activating-like protein IQGAP1 isoform X1 [K16848]
* ckn (122638140): caskin-2 isoform X1 [K21952]

Name of this pathway: IgSF CAM signaling - Vespula pensylvanica (western yellowjacket)
KEGG pathway vps04517
